Organism: Actinoplanes octamycinicus. Proteins placed by automatic annotation (unreviewed entries).

Member: D-alanine--D-alanine ligase (EC 6.3.2.4). Genes: ddl (BJY16_001577, A0A7W7GTP4), ddl (BJY16_000515, A0A7W7M4W2), ddl (BJY16_001415, A0A7W7M5R4)
  2 D-alanine + ATP = D-alanyl-D-alanine + ADP + phosphate + H(+) [RHEA:11224]
Member: UDP-N-acetylmuramate dehydrogenase (EC 1.3.1.98). Genes: murB (BJY16_001129, A0A7W7M5G3)
  UDP-N-acetyl-alpha-D-muramate + NADP(+) = UDP-N-acetyl-3-O-(1-carboxyvinyl)-alpha-D-glucosamine + NADPH + H(+) [RHEA:12248]
Member: UDP-N-acetylglucosamine 1-carboxyvinyltransferase (EC 2.5.1.7). Genes: murA (BJY16_003160, A0A7W7GWR2), murA (BJY16_000621, A0A7W7M4W5)
  phosphoenolpyruvate + UDP-N-acetyl-alpha-D-glucosamine = UDP-N-acetyl-3-O-(1-carboxyvinyl)-alpha-D-glucosamine + phosphate [RHEA:18681]
Member: UDP-N-acetylmuramate--L-alanine ligase (EC 6.3.2.8). Genes: murC (BJY16_003282, A0A7W7GWZ4)
  UDP-N-acetyl-alpha-D-muramate + L-alanine + ATP = UDP-N-acetyl-alpha-D-muramoyl-L-alanine + ADP + phosphate + H(+) [RHEA:23372]
Member: UDP-N-acetylmuramoyl-L-alanyl-D-glutamate--2,6-diaminopimelate ligase (EC 6.3.2.13). Genes: murE (BJY16_003277, A0A7W7M7H1)
  UDP-N-acetyl-alpha-D-muramoyl-L-alanyl-D-glutamate + meso-2,6-diaminopimelate + ATP = UDP-N-acetyl-alpha-D-muramoyl-L-alanyl-gamma-D-glutamyl-meso-2,6-diaminopimelate + ADP + phosphate + H(+) [RHEA:23676]
Member: UDP-N-acetylmuramoyl-tripeptide--D-alanyl-D-alanine ligase (EC 6.3.2.10). Genes: murF (BJY16_003278, A0A7W7M7G5)
  D-alanyl-D-alanine + UDP-N-acetyl-alpha-D-muramoyl-L-alanyl-gamma-D-glutamyl-meso-2,6-diaminopimelate + ATP = UDP-N-acetyl-alpha-D-muramoyl-L-alanyl-gamma-D-glutamyl-meso-2,6-diaminopimeloyl-D-alanyl-D-alanine + ADP + phosphate + H(+) [RHEA:28374]
Member: phospho-N-acetylmuramoyl-pentapeptide-transferase (EC 2.7.8.13). Genes: mraY (BJY16_003279, A0A7W7GWX6)
  UDP-N-acetyl-alpha-D-muramoyl-L-alanyl-gamma-D-glutamyl-meso-2,6-diaminopimeloyl-D-alanyl-D-alanine + di-trans,octa-cis-undecaprenyl phosphate = di-trans,octa-cis-undecaprenyl diphospho-N-acetyl-alpha-D-muramoyl-L-alanyl-D-glutamyl-meso-2,6-diaminopimeloyl-D-alanyl-D-alanine + UMP [RHEA:28386]
Member: undecaprenyldiphospho-muramoylpentapeptide beta-N-acetylglucosaminyltransferase (EC 2.4.1.227). Genes: murG (BJY16_003281, A0A7W7GX95)
  di-trans,octa-cis-undecaprenyl diphospho-N-acetyl-alpha-D-muramoyl-L-alanyl-D-glutamyl-meso-2,6-diaminopimeloyl-D-alanyl-D-alanine + UDP-N-acetyl-alpha-D-glucosamine = di-trans,octa-cis-undecaprenyl diphospho-[N-acetyl-alpha-D-glucosaminyl-(1->4)]-N-acetyl-alpha-D-muramoyl-L-alanyl-D-glutamyl-meso-2,6-diaminopimeloyl-D-alanyl-D-alanine + UDP + H(+) [RHEA:31227]
Member: lipid II isoglutaminyl synthase (glutamine-hydrolyzing) (EC 6.3.5.13); glutaminase (EC 3.5.1.2). Genes: gatD (BJY16_003270, A0A7W7GWX1)
  beta-D-GlcNAc-(1->4)-Mur2Ac(oyl-L-Ala-gamma-D-Glu-L-Lys-D-Ala-D-Ala)-di-trans,octa-cis-undecaprenyl diphosphate + L-glutamine + ATP + H2O = beta-D-GlcNAc-(1->4)-Mur2Ac(oyl-L-Ala-D-isoglutaminyl-L-Lys-D-Ala-D-Ala)-di-trans,octa-cis-undecaprenyl diphosphate + L-glutamate + ADP + phosphate + H(+) [RHEA:57928]
  L-glutamine + H2O = L-glutamate + NH4(+) [RHEA:15889]
Member: lipid II isoglutaminyl synthase (glutamine-hydrolyzing) (EC 6.3.5.13). Genes: murT (BJY16_003271, A0A7W7GX15)
  beta-D-GlcNAc-(1->4)-Mur2Ac(oyl-L-Ala-gamma-D-Glu-L-Lys-D-Ala-D-Ala)-di-trans,octa-cis-undecaprenyl diphosphate + L-glutamine + ATP + H2O = beta-D-GlcNAc-(1->4)-Mur2Ac(oyl-L-Ala-D-isoglutaminyl-L-Lys-D-Ala-D-Ala)-di-trans,octa-cis-undecaprenyl diphosphate + L-glutamate + ADP + phosphate + H(+) [RHEA:57928]
  beta-D-GlcNAc-(1->4)-Mur2Ac(oyl-L-Ala-gamma-D-Glu-L-Lys-D-Ala-D-Ala)-di-trans,octa-cis-undecaprenyl diphosphate + ATP = beta-D-GlcNAc-(1->4)-Mur2Ac(oyl-L-Ala-gamma-D-O-P-Glu-L-Lys-D-Ala-D-Ala)-di-trans,octa-cis-undecaprenyl diphosphate + ADP [RHEA:59488]
  beta-D-GlcNAc-(1->4)-Mur2Ac(oyl-L-Ala-gamma-D-O-P-Glu-L-Lys-D-Ala-D-Ala)-di-trans,octa-cis-undecaprenyl diphosphate + NH4(+) = beta-D-GlcNAc-(1->4)-Mur2Ac(oyl-L-Ala-D-isoglutaminyl-L-Lys-D-Ala-D-Ala)-di-trans,octa-cis-undecaprenyl diphosphate + phosphate + H(+) [RHEA:57932]
Member: UDP-N-acetyl-alpha-D-muramoyl-L-alanyl-L-glutamate epimerase (EC 5.1.1.23). Genes: murL (BJY16_003458, A0A7W7M7M5)
  UDP-N-acetyl-alpha-D-muramoyl-L-alanyl-L-glutamate + ATP + H2O = UDP-N-acetyl-alpha-D-muramoyl-L-alanyl-D-glutamate + AMP + diphosphate + H(+) [RHEA:58812]
Member: UDP-N-acetylmuramoyl-L-alanine--L-glutamate ligase (EC 6.3.2.53). Genes: murD2 (BJY16_003459, A0A7W7GX89)
  UDP-N-acetyl-alpha-D-muramoyl-L-alanine + L-glutamate + ATP = UDP-N-acetyl-alpha-D-muramoyl-L-alanyl-L-glutamate + ADP + phosphate + H(+) [RHEA:58816]
Other members. Genes: BJY16_006765 (A0A7W7H3H1), BJY16_001835 (A0A7W7M669), BJY16_002708 (A0A7W7M6X2), BJY16_002707 (A0A7W7M6Y5), BJY16_004057 (A0A7W7M870), BJY16_007793 (A0A7W7MBP4)

Pathway: peptidoglycan biosynthesis (cell wall biogenesis) in Actinoplanes octamycinicus.
